A KEGG organism pathway
Organism: Mannheimia pernigra 17CN0883 (Prokaryotes > Bacteria > other Gammaproteobacteria > Mannheimia)
Genes are placed on KEGG's reference pathway by orthology. The organism may not use every step.

Interactions and regulation (reference wiring, genes placed by orthology):
Key: -> activation, -| inhibition, => induced expression, =| repressed expression, --- binding, -+- dissociation, ..> indirect effect, -/- lost interaction, ... state change.
beta-Lactam antibiotics -| HV560_05500 [mrcA]; mrdA; HV560_04360 [ftsI]; the complex of HV560_07010 [acrB] + HV560_07005 [acrA]
beta-Lactam antibiotics -> HV560_10170 [ampG] (indirect effect)
HV560_10170 [ampG] -> nagZ (indirect effect)
HV560_07000 [acrR] =| HV560_07005 [acrA]; HV560_07010 [acrB]

Genes:
HV560_10170: MFS transporter [K08218]
nagZ (HV560_09120): beta-N-acetylhexosaminidase [K01207; EC 3.2.1.52]
HV560_07000: TetR/AcrR family transcriptional regulator [K18136]
HV560_07005: efflux RND transporter periplasmic adaptor subunit [K03585]
HV560_07010: efflux RND transporter permease subunit [K18138]
HV560_05500: penicillin-binding protein 1A [K05366; EC 2.4.99.28, 3.4.16.4]
mrdA (HV560_02000): penicillin-binding protein 2 [K05515; EC 3.4.16.4]
HV560_04360: cell division protein FtsI [K03587; EC 3.4.16.4]

The pathway described above: beta-Lactam resistance - Mannheimia pernigra 17CN0883
KEGG pathway mpeg01501
Class: Human Diseases > Drug resistance: antimicrobial

The beta-lactam antibiotics are the most widely used group of antibiotics, which exert their effect by interfering with the structural crosslinking of peptidoglycans in bacterial cell walls. Over the past decades, a rapid increase in the number of beta-lactam-resistant clinical isolates is observed. Bacterial resistance to beta-lactam antibiotics can be achieved by any of the following strategies: producing inactivating enzymes called beta-lactamases, altering the beta-lactam targets of penicillin-binding proteins (PBPs), reducing transport of beta-lactams into the periplasmic space via changes in porins, and using the mechanisms for exclusion of beta-lactams by way of efflux pumps. Resistance may result from intrinsic properties of organisms, through gene mutations, and through plasmid- and transposon-specified genes.
